Organism: Zostera marina
Source: MapMan bin assignment (PLAZA 5.0)

Genes assigned to this bin (1):
- Zosma01g35100

MapMan bin: Redox homeostasis > thiol-based redox regulation > thioredoxin reductase activities > ferredoxin-dependent thioredoxin reductase (FTR) complex > subunit alpha
Identifier: 10.4.1.2.1
Parent bin: Redox homeostasis > thiol-based redox regulation > thioredoxin reductase activities > ferredoxin-dependent thioredoxin reductase (FTR) complex
